# Biotin metabolism - Natrialba magadii
KEGG pathway nmg00780
Organism: Natrialba magadii (Prokaryotes > Archaea > Methanobacteriota > Natrialba)
Genes are placed on KEGG's reference pathway by orthology. The organism may not use every step.
Class: Metabolism > Metabolism of cofactors and vitamins

Biotin (vitamin H or vitamin B7) is the essential cofactor of biotin-dependent carboxylases, such as pyruvate carboxylase and acetyl-CoA carboxylase. Mammals cannot synthesize biotin, while in bacteria, fungi, and plants it is synthesized from pimelate thioester through different pathways. In E. coli and many organisms, pimelate thioester is derived from malonyl-ACP. The pathway starts with the methylation to malonyl-ACP methyl ester, followed by the fatty acid chain elongation cycle to form pimeloyl-ACP methyl ester, which is then demethylated to form pimeloyl-ACP. Pimeloyl-ACP is converted to biotin through the final four steps in the biotin bicyclic ring assembly, which are conserved among biotin-producing organisms. In B. subtilis, biotin is derived from pimeloyl-ACP formed by oxidative cleavage of long-chain acyl-ACPs. Some bacteria synthesize biotin from pimeloyl-CoA derived from pimelate. Biotin is covalently attached to biotin-dependent carboxylase by biotin protein ligase, also known as holocarboxylase synthase in mammals, to form an active holocarboxylase. After degradation of the biotinylated carboxylase into biocytin, it is further degraded by biotinidase to release free biotin, which is recycled in holocarboxylase synthesis. Biotin is catabolized by beta-oxidation of the valeric acid side chain or oxidation of sulfur in the heterocyclic ring.

Reactions
- 3-Ketoglutaryl-[acp] methyl ester => 3-Hydroxyglutaryl-[acp] methyl ester. 3-Ketoglutaryl-[acp] methyl ester + NADPH + H+ <=> 3-Hydroxyglutaryl-[acp] methyl ester + NADP+ (R10116, EC 1.1.1.100). Catalysed by 3-oxoacyl-[acyl-carrier protein] reductase: Nmag_0825, Nmag_1392, Nmag_2508, Nmag_3921.
- 3-Ketopimeloyl-[acp] methyl ester => 3-Hydroxypimeloyl-[acp] methyl ester. 3-Ketopimeloyl-[acp] methyl ester + NADPH + H+ <=> 3-Hydroxypimeloyl-[acp] methyl ester + NADP+ (R10120, EC 1.1.1.100). Catalysed by 3-oxoacyl-[acyl-carrier protein] reductase: Nmag_0825, Nmag_1392, Nmag_2508, Nmag_3921.
- Pimeloyl-[acyl-carrier protein] => 8-Amino-7-oxononanoate. Pimeloyl-[acyl-carrier protein] + L-Alanine <=> 8-Amino-7-oxononanoate + Acyl-carrier protein + CO2 (R10124, EC 2.3.1.47). Catalysed by 8-amino-7-oxononanoate synthase: bioF (Nmag_0731).
- Pimeloyl-CoA => 8-Amino-7-oxononanoate. Pimeloyl-CoA + L-Alanine <=> 8-Amino-7-oxononanoate + CoA + CO2 (R03210, EC 2.3.1.47). Catalysed by 8-amino-7-oxononanoate synthase: bioF.
- Biotin => Biotinyl-5'-AMP. ATP + Biotin <=> Diphosphate + Biotinyl-5'-AMP (R01074, EC 6.3.4.15). Catalysed by BirA family transcriptional regulator, biotin operon repressor / biotin---[acetyl-CoA-carboxylase] ligase: birA (Nmag_1081).
- Biotinyl-5'-AMP => Holo-[carboxylase]. Biotinyl-5'-AMP + Apo-[carboxylase] <=> AMP + Holo-[carboxylase] (R05145, EC 6.3.4.15). Catalysed by BirA family transcriptional regulator, biotin operon repressor / biotin---[acetyl-CoA-carboxylase] ligase: birA.
